Pathway: Polyketide sugar unit biosynthesis - Deefgea tanakiae
KEGG pathway dtk00523
Organism: Deefgea tanakiae (Prokaryotes > Bacteria > Betaproteobacteria > Deefgea)
Genes are placed on KEGG's reference pathway by orthology. The organism may not use every step.
Class: Metabolism > Metabolism of terpenoids and polyketides

[dTDP-L-Rha biosynthesis, Glc-1P => dTDP-L-Rha (module M00793, complete in this genome)]
1) D-Glucose 1-phosphate => dTDP-glucose. dTTP + D-Glucose 1-phosphate <=> Diphosphate + dTDP-glucose (R02328, EC 2.7.7.24). Catalysed by glucose-1-phosphate thymidylyltransferase: rfbA (K4H28_02505).
2) dTDP-glucose => dTDP-4-oxo-6-deoxy-D-glucose. dTDP-glucose <=> dTDP-4-oxo-6-deoxy-D-glucose + H2O (R06513, EC 4.2.1.46). Catalysed by dTDP-glucose 4,6-dehydratase: rfbB (K4H28_02495).
3) dTDP-4-oxo-6-deoxy-D-glucose <=> dTDP-4-dehydro-beta-L-rhamnose (R06514, EC 5.1.3.13). Catalysed by dTDP-4-dehydrorhamnose 3,5-epimerase: K4H28_07390, rfbC (K4H28_02510).
4) dTDP-4-dehydro-beta-L-rhamnose => dTDP-L-rhamnose. dTDP-L-rhamnose + NADP+ <=> dTDP-4-dehydro-beta-L-rhamnose + NADPH + H+ (R02777, EC 1.1.1.133). Catalysed by dTDP-4-dehydrorhamnose reductase: rfbD (K4H28_02500).

[Compounds on the reference map, across all species]
D-Glucose 1-phosphate; dTDP-4-dehydro-beta-L-rhamnose; dTDP-glucose; dTDP-6-deoxy-beta-L-talose; dTDP-L-rhamnose; dTDP-4-amino-4,6-dideoxy-D-glucose; dTDP-D-glucuronate; dTDP-3,4-dioxo-2,6-dideoxy-D-glucose; dTDP-D-fucose; dTDP-4-dimethylamino-4,6-dideoxy-5-C-methyl-D-allose; dTDP-4-oxo-5-C-methyl-L-rhamnose; dTDP-4-amino-4,6-dideoxy-5-C-methyl-D-allose; dTDP-4-oxo-6-deoxy-D-glucose; dTDP-3-oxo-6-deoxy-D-glucose; dTDP-3-oxo-4,6-dideoxy-D-glucose; dTDP-3-amino-3,4,6-trideoxy-D-glucose; dTDP-D-desosamine; dTDP-6-deoxy-D-allose; dTDP-3-methyl-4-oxo-2,6-dideoxy-L-allose; dTDP-L-mycarose; Maltol; dTDP-L-megosamine; dTDP-L-olivose; dTDP-L-oleandrose; dTDP-4-oxo-2,6-dideoxy-D-glucose; dTDP-3-amino-3,6-dideoxy-D-glucose; dTDP-4-oxo-6-deoxy-D-allose; dTDP-4-oxo-2,6-dideoxy-L-mannose; dTDP-4-oxo-2,6-dideoxy-D-allose; dTDP-D-mycaminose; dTDP-3-amino-2,3,6-trideoxy-4-keto-D-glucose; dTDP-5-dimethyl-L-lyxose; dTDP-3-oxo-2,6-dideoxy-D-glucose; dTDP-2,6-dideoxy-D-kanosamine; dTDP-D-angolosamine; dTDP-4-oxo-2,3,6-trideoxy-D-glucose; dTDP-4-amino-2,3,4,6-tetradeoxy-D-glucose; dTDP-D-forosamine; dTDP-3-methyl-4-oxo-2,6-dideoxy-D-glucose; dTDP-3-amino-3,6-dideoxy-alpha-D-galactopyranose; dTDP-3-dimethylamino-3,6-dideoxy-alpha-D-galactopyranose; dTDP-3-dehydro-6-deoxy-alpha-D-galactopyranose; dTDP-3-acetamido-3,6-dideoxy-alpha-D-galactopyranose; dTDP-alpha-D-fucofuranose; dTDP-3-O-methyl-4-oxo-2,6-dideoxy-L-mannose; dTDP-3-N,N-dimethylamino-2,3,6-trideoxy-4-keto-D-glucose; dTDP-3-N,N-dimethylamino-4-oxo-2,3,6-trideoxy-L-allose; dTDP-4-hydroxyamino-4,6-dideoxy-alpha-D-glucose; dTDP-4-deoxy-4-thio-alpha-D-digitoxose; dTDP-3-O-methyl-beta-L-rhamnose; dTDP-4-oxo-alpha-D-xylose; dTDP-4-oxo-2-deoxy-alpha-D-pentos-2-ene; dTDP-4-oxo-2-deoxy-beta-L-xylose; dTDP-4-amino-2,4-dideoxy-beta-L-xylose; dTDP-4-methylamino-2,4-dideoxy-beta-L-xylose; dTDP-4-ethylamino-3-O-methyl-2,4-dideoxy-L-threo-pentopyranose; dTDP-3-methyl-4-oxo-alpha-D-ribopyranose; dTDP-madurosamine

[Modules complete in this genome]
dTDP-L-Rha biosynthesis, Glc-1P => dTDP-L-Rha (M00793)

[Related pathways]
Novobiocin biosynthesis; Amino sugar and nucleotide sugar metabolism; Streptomycin biosynthesis
